KDO(2)-lipid A biosynthesis in Oxalicibacterium faecigallinarum

Class: Glycolipid biosynthesis. Proteins placed by automatic annotation (unreviewed entries).

Other members. Genes: acpP (GCM10008066_09480, A0A8J3AWJ2)
